Hydrogen sulfide biosynthesis in Lonsdalea quercina

Class: Sulfur metabolism. Proteins placed by automatic annotation (unreviewed entries).

Sub-pathway: sulfite from sulfate
Step 1 of 3: sulfate adenylyltransferase (EC 2.7.7.4). Genes: cysD (SAMN02982996_01414, A0A1H4AFC8), cysN (SAMN02982996_01413, A0A1H4AFL6)
  sulfate + ATP + H(+) = adenosine 5'-phosphosulfate + diphosphate [RHEA:18133]
Step 2 of 3: adenylyl-sulfate kinase (EC 2.7.1.25). Genes: cysC (SAMN02982996_01412, A0A1H4AFH7)
  adenosine 5'-phosphosulfate + ATP = 3'-phosphoadenylyl sulfate + ADP + H(+) [RHEA:24152]
Step 3 of 3: phosphoadenylyl-sulfate reductase (thioredoxin) (EC 1.8.4.8). Genes: cysH (SAMN02982996_01417, A0A1H4AH14)
  [thioredoxin]-disulfide + sulfite + adenosine 3',5'-bisphosphate + 2 H(+) = [thioredoxin]-dithiol + 3'-phosphoadenylyl sulfate [RHEA:11724]

Sub-pathway: hydrogen sulfide from sulfite (NADPH route)
Step 1 of 1: assimilatory sulfite reductase (NADPH) (EC 1.8.1.2). Genes: cysI (SAMN02982996_01418, A0A1H4AG17), cysJ (SAMN02982996_01419, A0A1H4AGG4)
  hydrogen sulfide + 3 NADP(+) + 3 H2O = sulfite + 3 NADPH + 4 H(+) [RHEA:13801]
